# Protein processing in endoplasmic reticulum - Streptomyces longhuiensis
KEGG pathway slon04141
Organism: Streptomyces longhuiensis (Prokaryotes > Bacteria > Actinomycetota > Streptomyces)
Derived from the reference map by orthology, which does not show that the pathway is active here.
Class: Genetic Information Processing > Folding, sorting and degradation

The endoplasmic reticulum (ER) is a subcellular organelle where proteins are folded with the help of lumenal chaperones. Newly synthesized peptides enter the ER via the sec61 pore and are glycosylated. Correctly folded proteins are packaged into transport vesicles that shuttle them to the Golgi complex. Misfolded proteins are retained within the ER lumen in complex with molecular chaperones. Proteins that are terminally misfolded bind to BiP and are directed toward degradation through the proteasome in a process called ER-associated degradation (ERAD). Accumulation of misfolded proteins in the ER causes ER stress and activates a signaling pathway called the unfolded protein response (UPR). In certain severe situations, however, the protective mechanisms activated by the UPR are not sufficient to restore normal ER function and cells die by apoptosis.

Genes
  LGI35_06655: glycoside hydrolase family 47 protein [K01230; EC 3.2.1.113]
  LGI35_02845: ATP-binding protein [K13525]
